Protein export - Paenibacillus nuruki
KEGG pathway pnk03060
Organism: Paenibacillus nuruki (Prokaryotes > Bacteria > Bacilli > Paenibacillus)
The steps and any description are KEGG's general ones. This genome's genes are matched to them by orthology.
Class: Genetic Information Processing > Folding, sorting and degradation

Genes:
- secY (AASFL403_22555): preprotein translocase subunit SecY [K03076]
- secE (AASFL403_22380): preprotein translocase subunit SecE [K03073]
- secG (AASFL403_18140): preprotein translocase subunit SecG [K03075]
- secD (AASFL403_02030): Protein translocase subunit SecD [K03072]
- yajC (AASFL403_02015): preprotein translocase subunit YajC [K03210]
- yidC (AASFL403_06610): Membrane protein insertase YidC [K03217]
- AASFL403_18930: Membrane protein insertase MisCA [K03217]
- secA (AASFL403_21950): preprotein translocase subunit SecA [K03070; EC 7.4.2.8]
- ffh (AASFL403_10335): signal recognition particle protein [K03106; EC 3.6.5.4]
- Bacteria_large_SRP (AASFL403_18415): Bacterial large signal recognition particle RNA [K01983]
- ftsY (AASFL403_10350): Signal recognition particle receptor FtsY [K03110]
- tatA (AASFL403_13625): Sec-independent protein translocase protein TatA [K03116]
- tatC (AASFL403_13620): twin-arginine translocase subunit TatC [K03118]
- lepB (AASFL403_10300): signal peptidase I [K03100; EC 3.4.21.89]
- lepB (AASFL403_16330): signal peptidase I [K03100; EC 3.4.21.89]
- lspA (AASFL403_03745): signal peptidase II [K03101; EC 3.4.23.36]
